Organism: Solanum lycopersicum
Source: MapMan bin assignment (PLAZA 5.0)

Genes assigned to this bin (1):
- Solyc01g009770.3

MapMan bin: Cell wall organisation > cutin and suberin > biosynthesis regulation > regulatory protein (CFL)
Identifier: 21.9.3.2
Parent bin: Cell wall organisation > cutin and suberin > biosynthesis regulation
